A KEGG organism pathway
Organism: Mucilaginibacter cryoferens (Prokaryotes > Bacteria > Bacteroidota > Mucilaginibacter)
Derived from the reference map by orthology, which does not show that the pathway is active here.
Only part of this genome's gene assignments is listed here.

## Genes
ftsY (HDF20_26470): fused signal recognition particle receptor [K03110]

The pathway described above: Bacterial secretion system - Mucilaginibacter cryoferens
KEGG pathway muf03070
Class: Environmental Information Processing > Membrane transport
